A KEGG organism pathway
Organism: Yersinia entomophaga (Prokaryotes > Bacteria > Enterobacteria > Yersinia)
The steps and any description are KEGG's general ones. This genome's genes are matched to them by orthology.

## Reaction sequence 1
(1) Acetyl-CoA + Oxaloacetate <=> Citrate. Citrate + CoA <=> Acetyl-CoA + H2O + Oxaloacetate (R00351, EC 2.3.3.1). Catalysed by citrate synthase: gltA (PL78_01430).
(2) Citrate <=> Isocitrate. Citrate <=> cis-Aconitate + H2O (R01325, EC 4.2.1.3). Catalysed by aconitate hydratase: PL78_05010; aconitate hydratase 2 / 2-methylisocitrate dehydratase: PL78_14135. Then: Isocitrate <=> cis-Aconitate + H2O (R01900, EC 4.2.1.3). Catalysed by aconitate hydratase: PL78_05010; aconitate hydratase 2 / 2-methylisocitrate dehydratase: PL78_14135. Alternatively: Citrate <=> Isocitrate (R01324, EC 4.2.1.3). Catalysed by aconitate hydratase: PL78_05010; aconitate hydratase 2 / 2-methylisocitrate dehydratase: PL78_14135.
(3) Isocitrate => 2-Oxoglutarate. Isocitrate + NADP+ <=> Oxalosuccinate + NADPH + H+ (R01899, EC 1.1.1.42). Catalysed by isocitrate dehydrogenase: PL78_03290. Then: Oxalosuccinate <=> 2-Oxoglutarate + CO2 (R00268, EC 1.1.1.42). Catalysed by isocitrate dehydrogenase: PL78_03290. Alternatively: Isocitrate + NADP+ <=> 2-Oxoglutarate + CO2 + NADPH + H+ (R00267, EC 1.1.1.42). Catalysed by isocitrate dehydrogenase: PL78_03290.
(4) 2-Oxoglutarate + Enzyme N6-(lipoyl)lysine => [Dihydrolipoyllysine-residue succinyltransferase] S-succinyldihydrolipoyllysine. 2-Oxoglutarate + Thiamin diphosphate <=> 3-Carboxy-1-hydroxypropyl-ThPP + CO2 (R00621, EC 1.2.4.2). Catalysed by 2-oxoglutarate dehydrogenase E1 component: PL78_01455. Then: 3-Carboxy-1-hydroxypropyl-ThPP + Enzyme N6-(lipoyl)lysine <=> [Dihydrolipoyllysine-residue succinyltransferase] S-succinyldihydrolipoyllysine + Thiamin diphosphate (R03316, EC 1.2.4.2). Catalysed by 2-oxoglutarate dehydrogenase E1 component: PL78_01455. Alternatively: 2-Oxoglutarate + Enzyme N6-(lipoyl)lysine <=> [Dihydrolipoyllysine-residue succinyltransferase] S-succinyldihydrolipoyllysine + CO2 (R01700, EC 1.2.4.2). Catalysed by 2-oxoglutarate dehydrogenase E1 component: PL78_01455.
(5) [Dihydrolipoyllysine-residue succinyltransferase] S-succinyldihydrolipoyllysine <=> Succinyl-CoA + Enzyme N6-(dihydrolipoyl)lysine. Succinyl-CoA + Enzyme N6-(dihydrolipoyl)lysine <=> CoA + [Dihydrolipoyllysine-residue succinyltransferase] S-succinyldihydrolipoyllysine (R02570, EC 2.3.1.61). Catalysed by 2-oxoglutarate dehydrogenase E2 component (dihydrolipoamide succinyltransferase): PL78_01460.
(6) Enzyme N6-(dihydrolipoyl)lysine <=> Enzyme N6-(lipoyl)lysine. Enzyme N6-(dihydrolipoyl)lysine + NAD+ <=> Enzyme N6-(lipoyl)lysine + NADH + H+ (R07618, EC 1.8.1.4). Catalysed by dihydrolipoyl dehydrogenase: PL78_14115, PL78_07710.
(7) Succinyl-CoA <=> Succinate. ATP + Succinate + CoA <=> ADP + Orthophosphate + Succinyl-CoA (R00405, EC 6.2.1.5). Catalysed by succinyl-CoA synthetase alpha subunit: PL78_01470; succinyl-CoA synthetase beta subunit: sucC (PL78_01465).
(8) Succinate <=> Fumarate. Quinone + Succinate <=> Hydroquinone + Fumarate (R02164, EC 1.3.5.1). Catalysed by succinate dehydrogenase flavoprotein subunit: sdhA (PL78_01445); succinate dehydrogenase iron-sulfur subunit: sdhB (PL78_01450); succinate dehydrogenase cytochrome b subunit: PL78_01435; succinate dehydrogenase membrane anchor subunit: sdhD (PL78_01440); succinate dehydrogenase flavoprotein subunit: PL78_08240; succinate dehydrogenase iron-sulfur subunit: PL78_08245; succinate dehydrogenase subunit C: PL78_08250; succinate dehydrogenase subunit D: PL78_08255.
(9) Fumarate <=> (S)-Malate. (S)-Malate <=> Fumarate + H2O (R01082, EC 4.2.1.2). Catalysed by fumarate hydratase, class I: PL78_14630; fumarate hydratase, class II: fumC (PL78_05205).
(10) (S)-Malate => Oxaloacetate. (S)-Malate + NAD+ <=> Oxaloacetate + NADH + H+ (R00342, EC 1.1.1.37). Catalysed by malate dehydrogenase: PL78_12985. Alternatively: (S)-Malate + Quinone <=> Oxaloacetate + Hydroquinone (R00361, EC 1.1.5.4). Catalysed by malate dehydrogenase (quinone): PL78_15010.

## Reaction sequence 2
(1) Pyruvate + Thiamin diphosphate => 2-(alpha-Hydroxyethyl)thiamine diphosphate. Pyruvate + Thiamin diphosphate <=> 2-(alpha-Hydroxyethyl)thiamine diphosphate + CO2 (R00014, EC 1.2.4.1). Catalysed by pyruvate dehydrogenase E1 component: aceE (PL78_14105).
(2) 2-(alpha-Hydroxyethyl)thiamine diphosphate + Enzyme N6-(lipoyl)lysine <=> [Dihydrolipoyllysine-residue acetyltransferase] S-acetyldihydrolipoyllysine + Thiamin diphosphate (R03270, EC 1.2.4.1). Catalysed by pyruvate dehydrogenase E1 component: aceE.
(3) [Dihydrolipoyllysine-residue acetyltransferase] S-acetyldihydrolipoyllysine <=> Acetyl-CoA + Enzyme N6-(dihydrolipoyl)lysine. Acetyl-CoA + Enzyme N6-(dihydrolipoyl)lysine <=> CoA + [Dihydrolipoyllysine-residue acetyltransferase] S-acetyldihydrolipoyllysine (R02569, EC 2.3.1.12). Catalysed by pyruvate dehydrogenase E2 component (dihydrolipoyllysine-residue acetyltransferase): aceF (PL78_14110).
  Alternative to steps 1-3: Pyruvate => Acetyl-CoA. Pyruvate + CoA + NAD+ <=> Acetyl-CoA + CO2 + NADH + H+ (R00209, EC 1.2.1.104). Catalysed by pyruvate dehydrogenase E1 component: aceE; dihydrolipoyl dehydrogenase: PL78_14115, PL78_07710; pyruvate dehydrogenase E2 component (dihydrolipoyllysine-residue acetyltransferase): aceF. Alternatively: 2 Reduced ferredoxin + Acetyl-CoA + CO2 + 2 H+ <=> 2 Oxidized ferredoxin + Pyruvate + CoA (R01196, EC 1.2.7.1). Catalysed by pyruvate-ferredoxin/flavodoxin oxidoreductase: PL78_05600. Alternatively: Pyruvate + CoA + Oxidized flavodoxin <=> Acetyl-CoA + CO2 + Reduced flavodoxin (R10866, EC 1.2.8.1). Catalysed by pyruvate-ferredoxin/flavodoxin oxidoreductase: PL78_05600.
(4) Enzyme N6-(dihydrolipoyl)lysine <=> Enzyme N6-(lipoyl)lysine. Reaction R07618 (PL78_14115, PL78_07710), as in step 6 of reaction sequence 1.

## Further reactions
  Oxaloacetate => Phosphoenolpyruvate. ATP + Oxaloacetate <=> ADP + Phosphoenolpyruvate + CO2 (R00341, EC 4.1.1.49). Catalysed by phosphoenolpyruvate carboxykinase (ATP): PL78_11670.

## Compounds on the reference map, across all species
Pyruvate; Acetyl-CoA; 2-Oxoglutarate; Oxaloacetate; Succinate; Thiamin diphosphate; Phosphoenolpyruvate; Succinyl-CoA; Fumarate; (S)-Malate; Citrate; Isocitrate; cis-Aconitate; 2-(alpha-Hydroxyethyl)thiamine diphosphate; Oxalosuccinate; 3-Carboxy-1-hydroxypropyl-ThPP; Enzyme N6-(lipoyl)lysine; Enzyme N6-(dihydrolipoyl)lysine; [Dihydrolipoyllysine-residue succinyltransferase] S-succinyldihydrolipoyllysine; [Dihydrolipoyllysine-residue acetyltransferase] S-acetyldihydrolipoyllysine

The pathway described above: Citrate cycle (TCA cycle) - Yersinia entomophaga
KEGG pathway yeg00020
Class: Metabolism > Carbohydrate metabolism

The citrate cycle (TCA cycle, Krebs cycle) is an important aerobic pathway for the final steps of the oxidation of carbohydrates and fatty acids. The cycle starts with acetyl-CoA, the activated form of acetate, derived from glycolysis and pyruvate oxidation for carbohydrates and from beta oxidation of fatty acids. The two-carbon acetyl group in acetyl-CoA is transferred to the four-carbon compound of oxaloacetate to form the six-carbon compound of citrate. In a series of reactions two carbons in citrate are oxidized to CO2 and the reaction pathway supplies NADH for use in the oxidative phosphorylation and other metabolic processes. The pathway also supplies important precursor metabolites including 2-oxoglutarate. At the end of the cycle the remaining four-carbon part is transformed back to oxaloacetate. According to the genome sequence data, many organisms seem to lack genes for the full cycle, but contain genes for specific segments.

## Modules complete in this genome
  Citrate cycle, first carbon oxidation, oxaloacetate => 2-oxoglutarate (M00010)
  Citrate cycle, second carbon oxidation, 2-oxoglutarate => oxaloacetate (M00011)
  Gluconeogenesis, oxaloacetate => fructose-6P (M00003)
  Citrate cycle (TCA cycle, Krebs cycle) (M00009)
  Pyruvate oxidation, pyruvate => acetyl-CoA (M00307)

## Related pathways
  Glycolysis / Gluconeogenesis; Ascorbate and aldarate metabolism; Fatty acid biosynthesis; Fatty acid degradation; Oxidative phosphorylation; Arginine biosynthesis; Alanine, aspartate and glutamate metabolism; Valine, leucine and isoleucine degradation; Tyrosine metabolism; D-Amino acid metabolism; Glyoxylate and dicarboxylate metabolism
